DNA replication in Moritella yayanosii

Class: Genetic information processing. Proteins placed by automatic annotation (unreviewed entries).

Member: ribonucleoside-diphosphate reductase (EC 1.17.4.1). Genes: nrdA (MORIYA_1177, A0A330LUJ3)
  a 2'-deoxyribonucleoside 5'-diphosphate + [thioredoxin]-disulfide + H2O = a ribonucleoside 5'-diphosphate + [thioredoxin]-dithiol [RHEA:23252]
Other members. Genes: nrdB (MORIYA_1178, A0A330LN56)
